Organism: Chlamydomonas schloesseri. Proteins placed by automatic annotation (unreviewed entries).

Sub-pathway: CTP from UDP
Step 2 of 2: CTP synthase (glutamine hydrolyzing) (EC 6.3.4.2). Genes: HYH02_010966 (A0A835W5N8)
  UTP + L-glutamine + ATP + H2O = CTP + L-glutamate + ADP + phosphate + 2 H(+) [RHEA:26426]

Not placed at a step:
Other members. Genes: HYH02_014992 (A0A835SER0)

Pathway: CTP biosynthesis via de novo pathway (pyrimidine metabolism) in Chlamydomonas schloesseri.
